EMBL GEMs Acinetobacter brisouii CIP 110357: NAD Metabolism
Organism: Acinetobacter brisouii CIP 110357
4 reactions and 2 genes.
The model file names no subsystems; reactions are grouped by the subsystem or pathway that their identifiers have in BiGG, VMH, KEGG or MetaCyc, so a group may be only a fragment of its pathway.

1. Nicotinate-mononucleotide adenylyltransferase, EC 6.3.5.1
   ATP + Deamino-NAD+ + L-Glutamine + H2O -> AMP + L-Glutamate + H+ + NAD+ + Diphosphate  (cytosol)
   Genes: P255_RS03205

2. Nicotinamide ribonucleotide phosphohydrolase, EC 3.1.3.5
   H2O + NMN -> Phosphate + N Ribosylnicotinamide C11H15N2O5  (cytosol)
   Genes: sucC

3. Nicotinate D-ribonucleotide synthase (ATP), EC 2.7.1.173
   ATP + Nicotinate D-ribonucleoside -> ADP + H+ + Nicotinate D-ribonucleotide  (cytosol)
   Genes: sucC

4. 5'-nucleotidase, EC 3.1.3.5
   H2O + Nicotinate D-ribonucleotide -> Phosphate + Nicotinate D-ribonucleoside  (cytosol)